# Selenocompound metabolism - Halalkaliarchaeum sp. AArc-CO
KEGG pathway haaa00450
Organism: Halalkaliarchaeum sp. AArc-CO (Prokaryotes > Archaea > Methanobacteriota > Halalkaliarchaeum)
Projected from a reference pathway through KEGG orthologs, so not all of it need apply to this organism.
Class: Metabolism > Metabolism of other amino acids

## Reactions
L-Selenocysteine => L-Alanine + Hydrogen selenide. L-Selenocysteine + Reduced acceptor <=> Hydrogen selenide + L-Alanine + Acceptor (R03599, EC 4.4.1.16). Catalysed by cysteine desulfurase / selenocysteine lyase: csdA (AArcCO_0114).
Se-Methyl-L-selenocysteine => Methaneselenol. Se-Methyl-L-selenocysteine + H2O <=> Pyruvate + Ammonia + Methaneselenol (R09366, EC 4.4.1.1). Catalysed by cystathionine gamma-lyase: metC (AArcCO_0197).
Selenohomocysteine => L-Selenomethionine. Selenohomocysteine + 5-Methyltetrahydropteroyltri-L-glutamate <=> L-Selenomethionine + Tetrahydropteroyltri-L-glutamate (R09365, EC 2.1.1.14). Catalysed by 5-methyltetrahydropteroyltriglutamate--homocysteine methyltransferase: metE (AArcCO_1006), metE2 (AArcCO_2255).
L-Selenomethionine => Methaneselenol. L-Selenomethionine + H2O <=> Methaneselenol + Ammonia + 2-Oxobutanoate (R04770, EC 4.4.1.1). Catalysed by cystathionine gamma-lyase: metC.
L-Selenomethionine => Selenomethionyl-tRNA(Met). ATP + L-Selenomethionine + tRNA(Met) <=> AMP + Diphosphate + Selenomethionyl-tRNA(Met) (R04773, EC 6.1.1.10). Catalysed by methionyl-tRNA synthetase: metG (AArcCO_2000).
Selenite => Hydrogen selenide. Hydrogen selenide + 3 NADP+ + 3 H2O <=> Selenite + 3 NADPH + 5 H+ (R03596, EC 1.8.1.9). Catalysed by thioredoxin reductase (NADPH): trxB (AArcCO_0908), trxB2 (AArcCO_1862).
Methylselenic acid => Methaneselenol. 2 NADPH + 2 H+ + Methylselenic acid <=> 2 NADP+ + 2 H2O + Methaneselenol (R09372, EC 1.8.1.9). Catalysed by thioredoxin reductase (NADPH): trxB, trxB2.
